A KEGG organism pathway
Organism: Yoonia vestfoldensis (Prokaryotes > Bacteria > Alphaproteobacteria > Yoonia)
Genes are placed on KEGG's reference pathway by orthology. The organism may not use every step.

[Reaction sequence 1]
1. L-Aspartate => 4-Phospho-L-aspartate. ATP + L-Aspartate <=> ADP + 4-Phospho-L-aspartate (R00480, EC 2.7.2.4). Catalysed by aspartate kinase: thrA (LOKVESSMR4R_00709).
2. 4-Phospho-L-aspartate => L-Aspartate 4-semialdehyde. L-Aspartate 4-semialdehyde + Orthophosphate + NADP+ <=> 4-Phospho-L-aspartate + NADPH + H+ (R02291, EC 1.2.1.11). Catalysed by aspartate-semialdehyde dehydrogenase: asd2 (LOKVESSMR4R_00308).
3. L-Aspartate 4-semialdehyde => (2S,4S)-4-Hydroxy-2,3,4,5-tetrahydrodipicolinate. L-Aspartate 4-semialdehyde + Pyruvate <=> (2S,4S)-4-Hydroxy-2,3,4,5-tetrahydrodipicolinate + H2O (R10147, EC 4.3.3.7). Catalysed by 4-hydroxy-tetrahydrodipicolinate synthase: dapA (LOKVESSMR4R_02834), dapA (LOKVESSMR4R_03398).
4. (2S,4S)-4-Hydroxy-2,3,4,5-tetrahydrodipicolinate => 2,3,4,5-Tetrahydrodipicolinate. 2,3,4,5-Tetrahydrodipicolinate + NAD+ + H2O <=> (2S,4S)-4-Hydroxy-2,3,4,5-tetrahydrodipicolinate + NADH + H+ (R04198, EC 1.17.1.8). Catalysed by 4-hydroxy-tetrahydrodipicolinate reductase: dapB (LOKVESSMR4R_00167). Alternatively: 2,3,4,5-Tetrahydrodipicolinate + NADP+ + H2O <=> (2S,4S)-4-Hydroxy-2,3,4,5-tetrahydrodipicolinate + NADPH + H+ (R04199, EC 1.17.1.8). Catalysed by 4-hydroxy-tetrahydrodipicolinate reductase: dapB.
5. 2,3,4,5-Tetrahydrodipicolinate => N-Succinyl-2-L-amino-6-oxoheptanedioate. Succinyl-CoA + 2,3,4,5-Tetrahydrodipicolinate + H2O <=> CoA + N-Succinyl-2-L-amino-6-oxoheptanedioate (R04365, EC 2.3.1.117). Catalysed by 2,3,4,5-tetrahydropyridine-2,6-dicarboxylate N-succinyltransferase: dapD (LOKVESSMR4R_02920).
6. N-Succinyl-2-L-amino-6-oxoheptanedioate <=> N-Succinyl-LL-2,6-diaminoheptanedioate. N-Succinyl-LL-2,6-diaminoheptanedioate + 2-Oxoglutarate <=> N-Succinyl-2-L-amino-6-oxoheptanedioate + L-Glutamate (R04475, EC 2.6.1.17). Catalysed by acetylornithine/N-succinyldiaminopimelate aminotransferase: aruC (LOKVESSMR4R_00483).
7. N-Succinyl-LL-2,6-diaminoheptanedioate => LL-2,6-Diaminoheptanedioate. N-Succinyl-LL-2,6-diaminoheptanedioate + H2O <=> Succinate + LL-2,6-Diaminoheptanedioate (R02734, EC 3.5.1.18). Catalysed by succinyl-diaminopimelate desuccinylase: dapE (LOKVESSMR4R_00288), dapE (LOKVESSMR4R_03663).
8. LL-2,6-Diaminoheptanedioate <=> meso-2,6-Diaminoheptanedioate (R02735, EC 5.1.1.7). Catalysed by diaminopimelate epimerase: dapF (LOKVESSMR4R_03641).
9. meso-2,6-Diaminoheptanedioate => L-Lysine. meso-2,6-Diaminoheptanedioate <=> L-Lysine + CO2 (R00451, EC 4.1.1.20). Catalysed by diaminopimelate decarboxylase: lysA (LOKVESSMR4R_02845).

[Further reactions]
  N6-(L-1,3-Dicarboxypropyl)-L-lysine <=> L-Lysine. N6-(L-1,3-Dicarboxypropyl)-L-lysine + NAD+ + H2O <=> L-Lysine + 2-Oxoglutarate + NADH + H+ (R00715, EC 1.5.1.7). Catalysed by saccharopine dehydrogenase (NAD+, L-lysine forming): ald (LOKVESSMR4R_03787).
  meso-2,6-Diaminoheptanedioate => UDP-N-acetylmuramoyl-L-alanyl-gamma-D-glutamyl-meso-2,6-diaminopimelate. ATP + UDP-N-acetylmuramoyl-L-alanyl-D-glutamate + meso-2,6-Diaminoheptanedioate <=> ADP + Orthophosphate + UDP-N-acetylmuramoyl-L-alanyl-gamma-D-glutamyl-meso-2,6-diaminopimelate (R02788, EC 6.3.2.13). Catalysed by UDP-N-acetylmuramoyl-L-alanyl-D-glutamate--2,6-diaminopimelate ligase: murE (LOKVESSMR4R_00995).
  UDP-N-acetylmuramoyl-L-alanyl-gamma-D-glutamyl-meso-2,6-diaminopimelate => UDP-N-acetylmuramoyl-L-alanyl-D-glutamyl-6-carboxy-L-lysyl-D-alanyl-D-alanine. ATP + UDP-N-acetylmuramoyl-L-alanyl-gamma-D-glutamyl-meso-2,6-diaminopimelate + D-Alanyl-D-alanine <=> ADP + Orthophosphate + UDP-N-acetylmuramoyl-L-alanyl-D-glutamyl-6-carboxy-L-lysyl-D-alanyl-D-alanine (R04617, EC 6.3.2.10). Catalysed by UDP-N-acetylmuramoyl-tripeptide--D-alanyl-D-alanine ligase: murF (LOKVESSMR4R_00996).
  L-Homoserine <=> L-Aspartate 4-semialdehyde. L-Homoserine + NAD+ <=> L-Aspartate 4-semialdehyde + NADH + H+ (R01773, EC 1.1.1.3). Catalysed by homoserine dehydrogenase: hom (LOKVESSMR4R_02088).
  L-Homoserine <=> L-Aspartate 4-semialdehyde. L-Homoserine + NADP+ <=> L-Aspartate 4-semialdehyde + NADPH + H+ (R01775, EC 1.1.1.3). Catalysed by homoserine dehydrogenase: hom.

This pathway is Lysine biosynthesis - Yoonia vestfoldensis.
KEGG pathway lvs00300
Class: Metabolism > Amino acid metabolism

[Modules complete in this genome]
  Lysine biosynthesis, succinyl-DAP pathway, aspartate => lysine (M00016)
